Pathway: Glycerophospholipid metabolism - Kocuria rosea
KEGG pathway krs00564
Organism: Kocuria rosea (Prokaryotes > Bacteria > Actinomycetota > Kocuria)
Derived from the reference map by orthology, which does not show that the pathway is active here.
Class: Metabolism > Lipid metabolism

## Reactions
* Phosphatidate => CDP-diacylglycerol. CTP + Phosphatidate <=> Diphosphate + CDP-diacylglycerol (R01799, EC 2.7.7.41). Catalysed by phosphatidate cytidylyltransferase: EQG70_11955.
* 1,2-Diacyl-sn-glycerol => Phosphatidate. ATP + 1,2-Diacyl-sn-glycerol <=> ADP + Phosphatidate (R02240, EC 2.7.1.107). Catalysed by diacylglycerol kinase (ATP): EQG70_06995, EQG70_14440.
* sn-Glycero-3-phosphocholine => sn-Glycerol 3-phosphate + Choline. sn-Glycero-3-phosphocholine + H2O <=> Choline + sn-Glycerol 3-phosphate (R01030, EC 3.1.4.46). Catalysed by glycerophosphoryl diester phosphodiesterase: EQG70_06785, EQG70_14615, EQG70_17500, EQG70_04005, EQG70_04225.
* sn-Glycerol 3-phosphate <=> Glycerone phosphate. sn-Glycerol 3-phosphate + NAD+ <=> Glycerone phosphate + NADH + H+ (R00842, EC 1.1.1.94). Catalysed by glycerol-3-phosphate dehydrogenase (NAD(P)+): EQG70_07505.
* 1-Acyl-sn-glycerol 3-phosphate => Phosphatidate. Phosphatidate + CoA <=> 1-Acyl-sn-glycerol 3-phosphate + Acyl-CoA (R02241, EC 2.3.1.51). Catalysed by 1-acyl-sn-glycerol-3-phosphate acyltransferase: EQG70_11315, EQG70_13905.
* sn-Glycerol 3-phosphate <=> Glycerone phosphate. sn-Glycerol 3-phosphate + NADP+ <=> Glycerone phosphate + NADPH + H+ (R00844, EC 1.1.1.94). Catalysed by glycerol-3-phosphate dehydrogenase (NAD(P)+): EQG70_07505.
* sn-Glycerol 3-phosphate <=> Glycerone phosphate. sn-Glycerol 3-phosphate + FAD <=> Glycerone phosphate + FADH2 (R00848, EC 1.1.5.3). Catalysed by glycerol-3-phosphate dehydrogenase: EQG70_09320.
* sn-Glycerol 3-phosphate => CDP-glycerol. CTP + sn-Glycerol 3-phosphate <=> Diphosphate + CDP-glycerol (R00856, EC 2.7.7.39). Catalysed by glycerol-3-phosphate cytidylyltransferase: EQG70_12845.
* sn-Glycero-3-phosphoethanolamine => Ethanolamine + sn-Glycerol 3-phosphate. sn-Glycero-3-phosphoethanolamine + H2O <=> Ethanolamine + sn-Glycerol 3-phosphate (R01470, EC 3.1.4.46). Catalysed by glycerophosphoryl diester phosphodiesterase: EQG70_06785, EQG70_14615, EQG70_17500, EQG70_04005, EQG70_04225.
* CDP-diacylglycerol => Phosphatidylglycerophosphate. CDP-diacylglycerol + sn-Glycerol 3-phosphate <=> CMP + Phosphatidylglycerophosphate (R01801, EC 2.7.8.5). Catalysed by CDP-diacylglycerol---glycerol-3-phosphate 3-phosphatidyltransferase: pgsA (EQG70_11785).
* CDP-diacylglycerol + Phosphatidylglycerol => Cardiolipin. Phosphatidylglycerol + CDP-diacylglycerol <=> Cardiolipin + CMP (R02030, EC 2.7.8.41). Catalysed by cardiolipin synthase (CMP-forming): EQG70_04695.
* Phosphatidylglycerol => Cardiolipin. 2 Phosphatidylglycerol <=> Cardiolipin + Glycerol (R07390, EC 2.7.8.-). Catalysed by cardiolipin synthase A/B: EQG70_03225, cls (EQG70_03655).
